EMBL GEMs Devosia insulae DS 56: Glycine, serine, alanine, and threonine metabolism
Organism: Devosia insulae DS 56
4 reactions and 4 genes.
The model file names no subsystems; reactions are grouped by the subsystem or pathway that their identifiers have in BiGG, VMH, KEGG or MetaCyc, so a group may be only a fragment of its pathway.

- L-2-Amino-3-oxobutanoate + CoA → Acetyl-CoA + Glycine in the cytosol. Glycine C acetyltransferase  irreversible (EC 2.3.1.37), encoded by WP_069907668.1.
- L-Homoserine + NAD+ ⇌ L-Aspartate 4-semialdehyde + H+ + NADH in the cytosol. HSDx (EC 1.1.1.3), encoded by WP_084646181.1.
- L-Allo-threonine → Acetaldehyde + Glycine in the cytosol. L-allo-Threonine Aldolase (EC 4.1.2.5), encoded by WP_069912240.1.
- L-Threonine → Acetaldehyde + Glycine in the cytosol. Threonine aldolase (EC 4.1.2.5), encoded by WP_069907927.1 or WP_069912240.1.